# Pantothenate and CoA biosynthesis - Auritidibacter ignavus
KEGG pathway aig00770
Organism: Auritidibacter ignavus (Prokaryotes > Bacteria > Actinomycetota > Auritidibacter)
Genes are placed on KEGG's reference pathway by orthology. The organism may not use every step.
Only part of this genome's gene assignments is listed here.
Class: Metabolism > Metabolism of cofactors and vitamins

Coenzyme A biosynthesis, pantothenate => CoA (module M00120, complete in this genome):
1) Pantothenate => D-4'-Phosphopantothenate. ATP + Pantothenate <=> ADP + D-4'-Phosphopantothenate (R03018, EC 2.7.1.33). Catalysed by type I pantothenate kinase: coaA (QDX25_12480).
2) D-4'-Phosphopantothenate => (R)-4'-Phosphopantothenoyl-L-cysteine. CTP + D-4'-Phosphopantothenate + L-Cysteine <=> CMP + Diphosphate + (R)-4'-Phosphopantothenoyl-L-cysteine (R04231, EC 6.3.2.5). Catalysed by phosphopantothenoylcysteine decarboxylase / phosphopantothenate---cysteine ligase: coaBC (QDX25_03565).
3) (R)-4'-Phosphopantothenoyl-L-cysteine => Pantetheine 4'-phosphate. (R)-4'-Phosphopantothenoyl-L-cysteine <=> Pantetheine 4'-phosphate + CO2 (R03269, EC 4.1.1.36). Catalysed by phosphopantothenoylcysteine decarboxylase / phosphopantothenate---cysteine ligase: coaBC.
4) Pantetheine 4'-phosphate <=> Dephospho-CoA. ATP + Pantetheine 4'-phosphate <=> Diphosphate + Dephospho-CoA (R03035, EC 2.7.7.3). Catalysed by pantetheine-phosphate adenylyltransferase: coaD (QDX25_01360).
5) Dephospho-CoA => CoA. ATP + Dephospho-CoA <=> ADP + CoA (R00130, EC 2.7.1.24). Catalysed by dephospho-CoA kinase: coaE (QDX25_02525).

Pantothenate biosynthesis, valine/L-aspartate => pantothenate (module M00119, partly present):
1) L-Valine <=> 3-Methyl-2-oxobutanoic acid. L-Valine + 2-Oxoglutarate <=> 3-Methyl-2-oxobutanoic acid + L-Glutamate (R01214, EC 2.6.1.42). Catalysed by branched-chain amino acid aminotransferase: QDX25_01270.
2) 3-Methyl-2-oxobutanoic acid => 2-Dehydropantoate. 5,10-Methylenetetrahydrofolate + 3-Methyl-2-oxobutanoic acid + H2O <=> Tetrahydrofolate + 2-Dehydropantoate (R01226, EC 2.1.2.11). Catalysed by 3-methyl-2-oxobutanoate hydroxymethyltransferase: panB (QDX25_04045).
3) 2-Dehydropantoate <=> (R)-Pantoate. Reaction R02472.
4) New starting compound: L-Aspartate => beta-Alanine. L-Aspartate <=> beta-Alanine + CO2 (R00489, EC 4.1.1.11). Catalysed by aspartate 1-decarboxylase: QDX25_10240.
5) (R)-Pantoate + beta-Alanine => Pantothenate. ATP + (R)-Pantoate + beta-Alanine <=> AMP + Diphosphate + Pantothenate (R02473, EC 6.3.2.1). Catalysed by pantoate--beta-alanine ligase: panC (QDX25_08595).

Further reactions:
3-Aminopropanal => beta-Alanine. 3-Aminopropanal + NAD+ + H2O <=> beta-Alanine + NADH + H+ (R00904, EC 1.2.1.3). Catalysed by aldehyde dehydrogenase (NAD+): QDX25_08745.
CoA + Apo-[acyl-carrier protein] => Acyl-carrier protein + Adenosine 3',5'-bisphosphate. CoA + Apo-[acyl-carrier protein] <=> Adenosine 3',5'-bisphosphate + Acyl-carrier protein (R01625, EC 2.7.8.7). Catalysed by holo-[acyl-carrier protein] synthase: QDX25_12490.
Pyruvate => (S)-2-Acetolactate. (S)-2-Acetolactate + CO2 <=> 2 Pyruvate (R00226, EC 2.2.1.6). Catalysed by acetolactate synthase I/II/III large subunit: QDX25_01240, QDX25_10645; acetolactate synthase I/III small subunit: ilvN (QDX25_01245).
(S)-2-Acetolactate => (R)-2,3-Dihydroxy-3-methylbutanoate. (R)-2,3-Dihydroxy-3-methylbutanoate + NADP+ <=> (S)-2-Acetolactate + NADPH + H+ (R04439, EC 1.1.1.86). Catalysed by ketol-acid reductoisomerase: ilvC (QDX25_01250).
(R)-2,3-Dihydroxy-3-methylbutanoate => 3-Methyl-2-oxobutanoic acid. (R)-2,3-Dihydroxy-3-methylbutanoate <=> 3-Methyl-2-oxobutanoic acid + H2O (R04441, EC 4.2.1.9). Catalysed by dihydroxy-acid dehydratase: ilvD (QDX25_01235).
3-Ureidopropionate => beta-Alanine. 3-Ureidopropionate + H2O <=> beta-Alanine + CO2 + Ammonia (R00905, EC 3.5.1.6). Catalysed by beta-ureidopropionase / N-carbamoyl-L-amino-acid hydrolase: QDX25_08615.
Pantetheine => Pantetheine 4'-phosphate. ATP + Pantetheine <=> ADP + Pantetheine 4'-phosphate (R02971, EC 2.7.1.33). Catalysed by type I pantothenate kinase: coaA.
N-((R)-Pantothenoyl)-L-cysteine => (R)-4'-Phosphopantothenoyl-L-cysteine. ATP + N-((R)-Pantothenoyl)-L-cysteine <=> ADP + (R)-4'-Phosphopantothenoyl-L-cysteine (R04391, EC 2.7.1.33). Catalysed by type I pantothenate kinase: coaA.

Modules complete in this genome:
Valine/isoleucine biosynthesis, pyruvate => valine / 2-oxobutanoate => isoleucine (M00019)
Coenzyme A biosynthesis, pantothenate => CoA (M00120)
